MapMan bin: Nucleotide metabolism > pyrimidines > de novo biosynthesis > dihydroorotate dehydrogenase
Species: Sorghum bicolor
Database: MapMan bin assignment (PLAZA 5.0)
Identifier: 6.2.1.4
Parent bin: Nucleotide metabolism > pyrimidines > de novo biosynthesis

Genes assigned to this bin (1):
- LOC8085865 (dihydroorotate dehydrogenase (quinone), mitochondrial)
